Phosphatidylserine biosynthesis in Melipona quadrifasciata

Class: Phospholipid metabolism. Proteins placed by automatic annotation (unreviewed entries).

Member: L-serine-phosphatidylethanolamine phosphatidyltransferase (EC 2.7.8.29). Genes: WN51_14675 (A0A0M8ZXX4)
  a 1,2-diacyl-sn-glycero-3-phosphoethanolamine + L-serine = a 1,2-diacyl-sn-glycero-3-phospho-L-serine + ethanolamine [RHEA:27606]
